A KEGG organism pathway
Organism: Clostridium scindens (Prokaryotes > Bacteria > Clostridia > Lachnoclostridium)
Projected from a reference pathway through KEGG orthologs, so not all of it need apply to this organism.

Reaction sequence 1 (genes listed for only part of it):
1. Oxaloacetate + Acetyl-CoA <=> Citrate. Citrate + CoA <=> Acetyl-CoA + H2O + Oxaloacetate (R00351, EC 2.3.3.3, 2.3.3.5). Catalysed by 2-methylcitrate synthase: prpC2 (HDCHBGLK_01256); citrate (Re)-synthase: HDCHBGLK_02924.
2. Citrate <=> Isocitrate. Reaction R01325 then R01900 or R01324. No gene is listed for this step.
3. Isocitrate => 2-Oxoglutarate. Isocitrate + NADP+ <=> Oxalosuccinate + NADPH + H+ (R01899, EC 1.1.1.42). Catalysed by isocitrate dehydrogenase: icd (HDCHBGLK_02926). Then: Oxalosuccinate <=> 2-Oxoglutarate + CO2 (R00268, EC 1.1.1.42). Catalysed by isocitrate dehydrogenase: icd. Alternatively: Isocitrate + NADP+ <=> 2-Oxoglutarate + CO2 + NADPH + H+ (R00267, EC 1.1.1.42). Catalysed by isocitrate dehydrogenase: icd.

Further reactions:
Enzyme N6-(dihydrolipoyl)lysine <=> Enzyme N6-(lipoyl)lysine. Enzyme N6-(dihydrolipoyl)lysine + NAD+ <=> Enzyme N6-(lipoyl)lysine + NADH + H+ (R07618, EC 1.8.1.4). Catalysed by dihydrolipoyl dehydrogenase: pdhD_1 (HDCHBGLK_02184), pdhD_2 (HDCHBGLK_03303).
Fumarate <=> (S)-Malate. (S)-Malate <=> Fumarate + H2O (R01082, EC 4.2.1.2). Catalysed by fumarate hydratase subunit alpha: ttdA (HDCHBGLK_01205); fumarate hydratase subunit beta: fumB (HDCHBGLK_01206), fumA (HDCHBGLK_01869).
Pyruvate <=> Acetyl-CoA. 2 Reduced ferredoxin + Acetyl-CoA + CO2 + 2 H+ <=> 2 Oxidized ferredoxin + Pyruvate + CoA (R01196, EC 1.2.7.1). Catalysed by pyruvate-ferredoxin/flavodoxin oxidoreductase: por (HDCHBGLK_00201).
Oxaloacetate => Phosphoenolpyruvate. ATP + Oxaloacetate <=> ADP + Phosphoenolpyruvate + CO2 (R00341, EC 4.1.1.49). Catalysed by phosphoenolpyruvate carboxykinase (ATP): HDCHBGLK_00147.

The pathway described above: Citrate cycle (TCA cycle) - Clostridium scindens
KEGG pathway csci00020
Class: Metabolism > Carbohydrate metabolism

Modules complete in this genome:
Gluconeogenesis, oxaloacetate => fructose-6P (M00003)
Pyruvate oxidation, pyruvate => acetyl-CoA (M00307)
